Organism: Vibrio algicola. Proteins placed by automatic annotation (unreviewed entries).

Other members. Genes: lspA (GFB47_09040, A0A5Q0TEJ5)

Pathway: lipoprotein biosynthesis (signal peptide cleavage) (protein modification) in Vibrio algicola.
